One subsystem of 1348632.3 (emmamglass/ProbioticsAndWomensHealth), a genome-scale metabolic model of Pseudolactococcus plantarum NBRC 100936: 8 reactions and 6 genes.
The model file names no subsystems; reactions are grouped by the subsystem or pathway that their identifiers have in BiGG, VMH, KEGG or MetaCyc, so a group may be only a fragment of its pathway.
The model names genes by KEGG entries, such as riv:Riv7116_4829. These are probably homologs, not this organism's own genes.

1. PYRIDOXINE-4-DEHYDROGENASE-RXN, EC 1.1.1.65
   Pyridoxol + NADP <=> Pyridoxal + NADPH + H+  (cytosol)
   Genes: riv:Riv7116_4829

2. Rxnbwi-11.D, EC 2.7.1.35
   ATP + Pyridoxal <=> Pyridoxal phosphate + ADP + H+  (cytosol)
   Genes: lpk:LACPI_0657 or lls:lilo_0402

3. O-Phospho-4-hydroxy-L-threonine phospho-lyase (adding water), EC 4.2.3.1
   4-(Phosphonooxy)-threonine + H2O => 4-Hydroxy-L-threonine + Phosphate  (cytosol)
   Genes: lrn:CMV25_04260

4. NAD-dependent threonine 4-phosphate dehydrogenase, EC 1.1.1.262
   NAD + 4-(Phosphonooxy)-threonine <=> 2-Amino-3-oxo-4-phosphonooxybutyrate + NADH + H+  (cytosol)
   Genes: rhj:HZY79_12550

5. rxn05116
   H+ + 2-Amino-3-oxo-4-phosphonooxybutyrate => 3-Amino-2-oxopropyl phosphate + CO2  (cytosol)
   Genes: rhj:HZY79_12550

6. O-Phospho-4-hydroxy-L-threonine:2-oxoglutarate aminotransferase, EC 2.6.1.52
   4-(Phosphonooxy)-threonine + 2-Oxoglutarate <=> 2-Oxo-3-hydroxy-4-phosphobutanoate + L-Glutamate  (cytosol)
   Genes: lpk:LACPI_1613

7. 2.7.1.35 (Plastidal), EC 2.7.1.-
   ATP + Pyridoxol <=> Pyridoxine phosphate + ADP + H+  (cytosol)
   Genes: lpk:LACPI_0657 or lls:lilo_0402

8. 2.7.1.35 (Plastidal)
   PM + ATP <=> Pyridoxamine phosphate + ADP + H+  (cytosol)
   Genes: lpk:LACPI_0657 or lls:lilo_0402

Subsystem: Vitamin B6 metabolism